# Lysine biosynthesis - Nostoc edaphicum
KEGG pathway ned00300
Organism: Nostoc edaphicum (Prokaryotes > Bacteria > Cyanobacteriota > Nostoc)
Projected from a reference pathway through KEGG orthologs, so not all of it need apply to this organism.
Class: Metabolism > Amino acid metabolism

[Lysine biosynthesis, DAP aminotransferase pathway, aspartate => lysine (module M00527, complete in this genome)]
1. L-Aspartate => 4-Phospho-L-aspartate. ATP + L-Aspartate <=> ADP + 4-Phospho-L-aspartate (R00480, EC 2.7.2.4). Catalysed by aspartate kinase: HUN01_19110.
2. 4-Phospho-L-aspartate => L-Aspartate 4-semialdehyde. L-Aspartate 4-semialdehyde + Orthophosphate + NADP+ <=> 4-Phospho-L-aspartate + NADPH + H+ (R02291, EC 1.2.1.11). Catalysed by aspartate-semialdehyde dehydrogenase: HUN01_21430.
3. L-Aspartate 4-semialdehyde => (2S,4S)-4-Hydroxy-2,3,4,5-tetrahydrodipicolinate. L-Aspartate 4-semialdehyde + Pyruvate <=> (2S,4S)-4-Hydroxy-2,3,4,5-tetrahydrodipicolinate + H2O (R10147, EC 4.3.3.7). Catalysed by 4-hydroxy-tetrahydrodipicolinate synthase: dapA (HUN01_21425).
4. (2S,4S)-4-Hydroxy-2,3,4,5-tetrahydrodipicolinate => 2,3,4,5-Tetrahydrodipicolinate. 2,3,4,5-Tetrahydrodipicolinate + NAD+ + H2O <=> (2S,4S)-4-Hydroxy-2,3,4,5-tetrahydrodipicolinate + NADH + H+ (R04198, EC 1.17.1.8). Catalysed by 4-hydroxy-tetrahydrodipicolinate reductase: HUN01_08665. Alternatively: 2,3,4,5-Tetrahydrodipicolinate + NADP+ + H2O <=> (2S,4S)-4-Hydroxy-2,3,4,5-tetrahydrodipicolinate + NADPH + H+ (R04199, EC 1.17.1.8). Catalysed by 4-hydroxy-tetrahydrodipicolinate reductase: HUN01_08665.
5. 2,3,4,5-Tetrahydrodipicolinate <=> LL-2,6-Diaminoheptanedioate. LL-2,6-Diaminoheptanedioate + 2-Oxoglutarate <=> 2,3,4,5-Tetrahydrodipicolinate + L-Glutamate + H2O (R07613, EC 2.6.1.83). Catalysed by LL-diaminopimelate aminotransferase: HUN01_14015, HUN01_18255.
6. LL-2,6-Diaminoheptanedioate <=> meso-2,6-Diaminoheptanedioate (R02735, EC 5.1.1.7). Catalysed by diaminopimelate epimerase: HUN01_19150.
7. meso-2,6-Diaminoheptanedioate => L-Lysine. meso-2,6-Diaminoheptanedioate <=> L-Lysine + CO2 (R00451, EC 4.1.1.20). Catalysed by diaminopimelate decarboxylase: lysA (HUN01_18145), HUN01_29945.

[Further reactions]
  2-Oxoglutarate + Acetyl-CoA => (R)-2-Hydroxybutane-1,2,4-tricarboxylate. Acetyl-CoA + H2O + 2-Oxoglutarate <=> (R)-2-Hydroxybutane-1,2,4-tricarboxylate + CoA (R00271, EC 2.3.3.14). Catalysed by homocitrate synthase: lysS (HUN01_23180).
  2-Oxoadipate <=> L-2-Aminoadipate. L-2-Aminoadipate + 2-Oxoglutarate <=> 2-Oxoadipate + L-Glutamate (R01939, EC 2.6.1.39). Catalysed by 2-aminoadipate transaminase: HUN01_10650.
  N-Succinyl-2-L-amino-6-oxoheptanedioate <=> N-Succinyl-LL-2,6-diaminoheptanedioate. N-Succinyl-LL-2,6-diaminoheptanedioate + 2-Oxoglutarate <=> N-Succinyl-2-L-amino-6-oxoheptanedioate + L-Glutamate (R04475, EC 2.6.1.17). Catalysed by acetylornithine/N-succinyldiaminopimelate aminotransferase: HUN01_25870.
  meso-2,6-Diaminoheptanedioate => UDP-N-acetylmuramoyl-L-alanyl-gamma-D-glutamyl-meso-2,6-diaminopimelate. ATP + UDP-N-acetylmuramoyl-L-alanyl-D-glutamate + meso-2,6-Diaminoheptanedioate <=> ADP + Orthophosphate + UDP-N-acetylmuramoyl-L-alanyl-gamma-D-glutamyl-meso-2,6-diaminopimelate (R02788, EC 6.3.2.13). Catalysed by UDP-N-acetylmuramoyl-L-alanyl-D-glutamate--2,6-diaminopimelate ligase: HUN01_10345.
  UDP-N-acetylmuramoyl-L-alanyl-gamma-D-glutamyl-meso-2,6-diaminopimelate => UDP-N-acetylmuramoyl-L-alanyl-D-glutamyl-6-carboxy-L-lysyl-D-alanyl-D-alanine. ATP + UDP-N-acetylmuramoyl-L-alanyl-gamma-D-glutamyl-meso-2,6-diaminopimelate + D-Alanyl-D-alanine <=> ADP + Orthophosphate + UDP-N-acetylmuramoyl-L-alanyl-D-glutamyl-6-carboxy-L-lysyl-D-alanyl-D-alanine (R04617, EC 6.3.2.10). Catalysed by UDP-N-acetylmuramoyl-tripeptide--D-alanyl-D-alanine ligase: HUN01_28245.
  L-Homoserine <=> L-Aspartate 4-semialdehyde. L-Homoserine + NAD+ <=> L-Aspartate 4-semialdehyde + NADH + H+ (R01773, EC 1.1.1.3). Catalysed by homoserine dehydrogenase: HUN01_16935.
  L-Homoserine <=> L-Aspartate 4-semialdehyde. L-Homoserine + NADP+ <=> L-Aspartate 4-semialdehyde + NADPH + H+ (R01775, EC 1.1.1.3). Catalysed by homoserine dehydrogenase: HUN01_16935.

[Compounds on the reference map, across all species]
Acetyl-CoA; 2-Oxoglutarate; L-Lysine; L-Aspartate; L-Homoserine; 2-Oxoadipate; L-Aspartate 4-semialdehyde; N6-(L-1,3-Dicarboxypropyl)-L-lysine; LL-2,6-Diaminoheptanedioate; meso-2,6-Diaminoheptanedioate; L-2-Aminoadipate; (R)-2-Hydroxybutane-1,2,4-tricarboxylate; 4-Phospho-L-aspartate; L-2-Amino-6-oxoheptanedioate; 2,3,4,5-Tetrahydrodipicolinate; (Z)-But-1-ene-1,2,4-tricarboxylate; L-2-Aminoadipate 6-semialdehyde; N6-Acetyl-LL-2,6-diaminoheptanedioate; N-Succinyl-LL-2,6-diaminoheptanedioate; N-Succinyl-2-L-amino-6-oxoheptanedioate; UDP-N-acetylmuramoyl-L-alanyl-gamma-D-glutamyl-meso-2,6-diaminopimelate; UDP-N-acetylmuramoyl-L-alanyl-D-glutamyl-6-carboxy-L-lysyl-D-alanyl-D-alanine; alpha-Aminoadipoyl-S-acyl enzyme; N-Acetyl-L-2-amino-6-oxopimelate; L-2-Aminoadipate adenylate; Homoisocitrate; L-Pyrrolysine; LysW-gamma-L-alpha-aminoadipate; LysW-gamma-L-alpha-aminoadipyl 6-phosphate; LysW-gamma-L-alpha-aminoadipate 6-semialdehyde; LysW-gamma-L-lysine; (2S,4S)-4-Hydroxy-2,3,4,5-tetrahydrodipicolinate; (2R,3R)-3-Methylornithine; (2R,3R)-3-Methylornithinyl-N6-lysine; (2R,3R)-3-Methylglutamyl-5-semialdehyde-N6-lysine

[Modules complete in this genome]
  Lysine biosynthesis, DAP aminotransferase pathway, aspartate => lysine (M00527)

[Related pathways]
  Glycolysis / Gluconeogenesis; Citrate cycle (TCA cycle); Alanine, aspartate and glutamate metabolism; Glycine, serine and threonine metabolism; Lysine degradation; Peptidoglycan biosynthesis; Pyruvate metabolism
